Target: Flt1
Organism: Rattus norvegicus (translated from human by orthology)
Evidence: text mining, prediction, high-throughput screens or automatic expansion of pathway diagrams; not curated as such by hand
Identifier: G3V633

Text-mined or predicted regulation:
- Insr acts on Flt1 [NetworKIN; PMID 17570479]
- Hhex induces transcription of Flt1 [ExTRI; PMID 20176809, 22844093, 22874537]
- A6HBN7 induces transcription of Flt1 [GEREDB; PMID 7997232]
- A6HE26 induces transcription of Flt1 [ExTRI; PMID 10669633]
- A6IUK8 induces transcription of Flt1 [ExTRI; PMID 20422012]
- A6J730 induces transcription of Flt1 [ExTRI; PMID 23918400]
- Arnt induces transcription of Flt1 [ExTRI; PMID 15192019]
- Atf2 (Cyclic AMP-dependent transcription factor ATF-2) induces transcription of Flt1 [ExTRI; PMID 12921977]
- Ddit3 induces transcription of Flt1 [ExTRI; PMID 20515481]
- Fos (Protein c-Fos) induces transcription of Flt1 [ExTRI, PAZAR, DoRothEA confidence D; PMID 14741347]
- Hsf1 induces transcription of Flt1 [ExTRI; PMID 11734555]
- Jun (Transcription factor Jun) induces transcription of Flt1 [ExTRI; PMID 12921977]
- Myc (Myc proto-oncogene protein) induces transcription of Flt1 [ExTRI; PMID 16601206]
- Nr2f2 (COUP transcription factor 2) represses transcription of Flt1 [ExTRI, GEREDB; PMID 20978203]
- Sp1 (Transcription factor Sp1) induces transcription of Flt1 [ExTRI; PMID 17409437]
- Sp3 induces transcription of Flt1 [ExTRI; PMID 17409437]
- Sp4 induces transcription of Flt1 [ExTRI; PMID 17409437]
- Tal1 induces transcription of Flt1 [ARACNe-GTEx, ExTRI, PAZAR, ReMap, DoRothEA confidence B; PMID 15477694]
- Tp63 (Tumor protein 63) induces transcription of Flt1 [ExTRI; PMID 20422012]
- Transcription factors without a cited paper, each regulates transcription of Flt1: A0A0G2JSI8, A6ILF7, B0BMU5, Foxo1, Ikzf1, Lyl1, Mef2c, Meis1, Meis2, Pknox1, Q6MG87, Sox11 [ReMap, DoRothEA confidence D]; A0A8I5ZMQ8, A6IHU9, Foxa1, Hnf4a, Mitf, Prdm14, Tfap2c [PAZAR, DoRothEA confidence D]; Erg [ARACNe-GTEx, RegNetwork, TRED, DoRothEA confidence D]; Gata2, Runx1, Spi1 [PAZAR, ReMap, DoRothEA confidence B]; Gata3 [JASPAR, PAZAR, DoRothEA confidence C]; Rela [JASPAR, ReMap, DoRothEA confidence C]